Organism: Dioscorea dumetorum
Source: MapMan bin assignment (PLAZA 5.0)

Genes assigned to this bin (2):
- DDU866G0012
- DDU274G0053

MapMan bin: Protein modification > glycosylation > N-linked glycosylation > DPMS dolichol-phosphate-mannose synthase complex > membrane-anchor component DPMS2
Identifier: 18.1.1.2.2
Parent bin: Protein modification > glycosylation > N-linked glycosylation > DPMS dolichol-phosphate-mannose synthase complex
